CDP-diacylglycerol biosynthesis in Flagellimonas alvinocaridis

Class: Phospholipid metabolism. Proteins placed by automatic annotation (unreviewed entries).

Sub-pathway: CDP-diacylglycerol from sn-glycerol 3-phosphate
Step 3 of 3: phosphatidate cytidylyltransferase (EC 2.7.7.41). Genes: EZV76_09820 (A0A4S8RKV5)
  a 1,2-diacyl-sn-glycero-3-phosphate + CTP + H(+) = a CDP-1,2-diacyl-sn-glycerol + diphosphate [RHEA:16229]
